(R)-pantothenate biosynthesis in Echinicola strongylocentroti

Class: Cofactor biosynthesis. Proteins placed by automatic annotation (unreviewed entries).

Sub-pathway: (R)-pantoate from 3-methyl-2-oxobutanoate
Step 1 of 2: 3-methyl-2-oxobutanoate hydroxymethyltransferase (EC 2.1.2.11). Genes: panB (DN752_15180, A0A2Z4IKU0)
  (6R)-5,10-methylene-5,6,7,8-tetrahydrofolate + 3-methyl-2-oxobutanoate + H2O = 2-dehydropantoate + (6S)-5,6,7,8-tetrahydrofolate [RHEA:11824]
Step 2 of 2: 2-dehydropantoate 2-reductase (EC 1.1.1.169). Genes: DN752_13940 (A0A2Z4IKC6)
  (R)-pantoate + NADP(+) = 2-dehydropantoate + NADPH + H(+) [RHEA:16233]

Sub-pathway: beta-alanine from L-aspartate
Step 1 of 1: aspartate 1-decarboxylase (EC 4.1.1.11). Genes: panD (DN752_13595, A0A2Z4IJD6)
  L-aspartate + H(+) = beta-alanine + CO2 [RHEA:19497]

Sub-pathway: (R)-pantothenate from (R)-pantoate and beta-alanine
Step 1 of 1: pantoate--beta-alanine ligase (AMP-forming) (EC 6.3.2.1). Genes: panC (DN752_13590, A0A2Z4IL21)
  (R)-pantoate + beta-alanine + ATP = (R)-pantothenate + AMP + diphosphate + H(+) [RHEA:10912]
